Propanoate degradation in Allostreptomyces psammosilenae

Class: Organic acid metabolism. Proteins placed by automatic annotation (unreviewed entries).

Member: aconitate hydratase (EC 4.2.1.3). Genes: FHU37_000155 (A0A852ZY65)
  citrate = D-threo-isocitrate [RHEA:10336]
Member: 3-isopropylmalate dehydratase (EC 4.2.1.33). Genes: leuC (FHU37_003519, A0A852ZW21)
  (2R,3S)-3-isopropylmalate = (2S)-2-isopropylmalate [RHEA:32287]
